Carbapenem biosynthesis - Delftia tsuruhatensis
KEGG pathway dts00332
Organism: Delftia tsuruhatensis (Prokaryotes > Bacteria > Betaproteobacteria > Delftia)
Derived from the reference map by orthology, which does not show that the pathway is active here.
Class: Metabolism > Biosynthesis of other secondary metabolites

Carbapenems are broad-spectrum beta-lactam antibiotics, which are often considered as the antibiotics of last resort. A naturally occurring carbapenem, thienamycin, was first discovered in Streptomyces cattleya. This diagram shows how a simple carbapenem, carbapenem-3-carboxylate, is synthesized from malonyl-CoA and pyrroline-5-carboxylate. For structurally complex carbapenems, such as thienamycin, olivanic acid, epi-thienamycin and carbapenems of the OA-6129 group, uncertainty remains about the mechanism and timing for the inversion of the C-5 carbapenam bridgehead, the desaturation of the C-2/C-3 bond and the attachment of the C-2 and C-6 side chains.

Reactions:
  L-Glutamate => L-Glutamyl 5-phosphate. ATP + L-Glutamate <=> ADP + L-Glutamyl 5-phosphate (R00239, EC 2.7.2.11). Catalysed by glutamate 5-kinase: BI380_27710.
  L-Glutamyl 5-phosphate => L-Glutamate 5-semialdehyde. L-Glutamate 5-semialdehyde + Orthophosphate + NADP+ <=> L-Glutamyl 5-phosphate + NADPH + H+ (R03313, EC 1.2.1.41). Catalysed by glutamate-5-semialdehyde dehydrogenase: BI380_21505.
